# Caprolactam degradation - Pontivivens nitratireducens
KEGG pathway mon00930
Organism: Pontivivens nitratireducens (Prokaryotes > Bacteria > Alphaproteobacteria > Pontivivens)
Derived from the reference map by orthology, which does not show that the pathway is active here.
Class: Metabolism > Xenobiotics biodegradation and metabolism

[Reactions]
  5-Carboxy-2-pentenoyl-CoA => (3S)-3-Hydroxyadipyl-CoA. 5-Carboxy-2-pentenoyl-CoA + H2O <=> (3S)-3-Hydroxyadipyl-CoA (R06942, EC 4.2.1.17). Catalysed by 3-hydroxyacyl-CoA dehydrogenase / enoyl-CoA hydratase / 3-hydroxybutyryl-CoA epimerase: G8E03_09290.
  (3S)-3-Hydroxyadipyl-CoA => 3-Oxoadipyl-CoA. (3S)-3-Hydroxyadipyl-CoA + NAD+ <=> 3-Oxoadipyl-CoA + NADH + H+ (R06941, EC 1.1.1.35). Catalysed by 3-hydroxyacyl-CoA dehydrogenase / enoyl-CoA hydratase / 3-hydroxybutyryl-CoA epimerase: G8E03_09290.
  Cyclohexane => Cyclohexanol. Cyclohexane + Oxygen + NADH + H+ <=> Cyclohexanol + NAD+ + H2O (R06945, EC 1.14.15.3). Catalysed by alkane 1-monooxygenase: G8E03_02020, G8E03_03700.
